EMBL GEMs Pseudomonas rhizosphaerae DSM 16299: Phosphate and sulfur
Organism: Pseudomonas rhizosphaerae DSM 16299
4 reactions and 2 genes.
The model file names no subsystems; reactions are grouped by the subsystem or pathway that their identifiers have in BiGG, VMH, KEGG or MetaCyc, so a group may be only a fragment of its pathway.

1. FmnRD dependent monooxygenase  methanesulfonate
   Methanesulfonate + O2 + Flavin mononucleotide reduced -> Formaldehyde + FMN + H+ + H2O + Sulfite  (cytosol)
   Genes: WP_043191786.1

2. Sulfite reductase  NADPH2, EC 1.8.1.2
   4 H+ + 3 NADPH + Sulfite -> 3 H2O + Hydrogen sulfide + 3 NADP+  (cytosol)
   Genes: WP_043192971.1

3. FMN dependent monooxygenase  hexanesulfonate
   O2 + Flavin mononucleotide reduced + Hexanesulfonate -> FMN + H+ + H2O + Sulfite + Hexanal  (cytosol)
   Genes: WP_043191786.1

4. FMN dependent monooxygenase  taurine
   O2 + Taurine + Flavin mononucleotide reduced -> FMN + H+ + H2O + Sulfite + Aminoacetaldehyde  (cytosol)
   Genes: WP_043191786.1